Organism: Aliidiomarina taiwanensis. Proteins placed by automatic annotation (unreviewed entries).

Sub-pathway: UDP from UMP (UMPK route)
Step 1 of 1: UMP kinase (EC 2.7.4.22). Genes: pyrH (CWE15_04070, A0A432XAC1)
  UMP + ATP = UDP + ADP [RHEA:24400]

Sub-pathway: CTP from UDP
Step 2 of 2: CTP synthase (glutamine hydrolyzing) (EC 6.3.4.2). Genes: pyrG (CWE15_03400, A0A432XA21)
  UTP + L-glutamine + ATP + H2O = CTP + L-glutamate + ADP + phosphate + 2 H(+) [RHEA:26426]
  UTP + NH4(+) + ATP = CTP + ADP + phosphate + 2 H(+) [RHEA:16597]
  L-glutamine + H2O = L-glutamate + NH4(+) [RHEA:15889]

Pathway: CTP biosynthesis via de novo pathway (pyrimidine metabolism) in Aliidiomarina taiwanensis.
